A KEGG organism pathway
Organism: Arenibacter antarcticus (Prokaryotes > Bacteria > Bacteroidota > Arenibacter)
Derived from the reference map by orthology, which does not show that the pathway is active here.
Only part of this genome's gene assignments is listed here.

Reactions:
* 5-Oxopentanoate <=> Glutarate. 5-Oxopentanoate + NAD+ + H2O <=> Glutarate + NADH + H+ (R02401, EC 1.2.1.20). Catalysed by succinate-semialdehyde dehydrogenase / glutarate-semialdehyde dehydrogenase: gabD1_1 (KCTC52924_00873), gabD1_2 (KCTC52924_01857).
* Glutaryl-CoA => Crotonoyl-CoA. Glutaryl-CoA + Electron-transferring flavoprotein <=> Crotonoyl-CoA + Reduced electron-transferring flavoprotein + CO2 (R02488, EC 1.3.8.6). Catalysed by glutaryl-CoA dehydrogenase: mmgC (KCTC52924_00884).
* Acetoacetyl-CoA => Acetyl-CoA. 2 Acetyl-CoA <=> CoA + Acetoacetyl-CoA (R00238, EC 2.3.1.9). Catalysed by acetyl-CoA C-acetyltransferase: phaA (KCTC52924_02613).
* L-2-Aminoadipate 6-semialdehyde <=> L-2-Aminoadipate (R13037). Catalysed by L-aminoadipate-semialdehyde dehydrogenase: gucD (KCTC52924_01528).
* [Dihydrolipoyllysine-residue succinyltransferase] S-glutaryldihydrolipoyllysine => Glutaryl-CoA. Glutaryl-CoA + Enzyme N6-(dihydrolipoyl)lysine <=> CoA + [Dihydrolipoyllysine-residue succinyltransferase] S-glutaryldihydrolipoyllysine (R02571, EC 2.3.1.61). Catalysed by 2-oxoglutarate dehydrogenase E2 component (dihydrolipoamide succinyltransferase): sucB (KCTC52924_00686), odhB (KCTC52924_02350).
* Enzyme N6-(dihydrolipoyl)lysine => Enzyme N6-(lipoyl)lysine. Enzyme N6-(dihydrolipoyl)lysine + NAD+ <=> Enzyme N6-(lipoyl)lysine + NADH + H+ (R07618, EC 1.8.1.4). Catalysed by dihydrolipoyl dehydrogenase: lpdC (KCTC52924_02555).
* D-Lysine <=> 6-Amino-2-oxohexanoate. D-Lysine + 2-Oxo acid <=> 6-Amino-2-oxohexanoate + D-Amino acid (R02851, EC 2.6.1.21). Catalysed by D-alanine transaminase: dat (KCTC52924_03284).
* 4-Trimethylammoniobutanal => 4-Trimethylammoniobutanoate. 4-Trimethylammoniobutanal + NAD+ + H2O <=> 4-Trimethylammoniobutanoate + NADH + H+ (R03283, EC 1.2.1.3). Catalysed by aldehyde dehydrogenase (NAD+): aldH1 (KCTC52924_02516).

The pathway described above: Lysine degradation - Arenibacter antarcticus
KEGG pathway aanr00310
Class: Metabolism > Amino acid metabolism
